D-glucarate degradation in Anaerovirgula multivorans

Class: Carbohydrate acid metabolism. Proteins placed by automatic annotation (unreviewed entries).

Sub-pathway: 2,5-dioxopentanoate from D-glucarate
Step 1 of 2: glucarate dehydratase (EC 4.2.1.40). Genes: SAMN05446037_102431 (A0A239HW78)
  D-glucarate = 5-dehydro-4-deoxy-D-glucarate + H2O [RHEA:14573]
